L-lysine biosynthesis via DAP pathway in Skermanella aerolata

Class: Amino-acid biosynthesis. Proteins placed by automatic annotation (unreviewed entries).

Sub-pathway: (S)-tetrahydrodipicolinate from L-aspartate
Step 1 of 4: aspartate kinase (EC 2.7.2.4). Genes: SAE02_48320 (A0A512DW35)
  L-aspartate + ATP = 4-phospho-L-aspartate + ADP [RHEA:23776]
Step 2 of 4: aspartate-semialdehyde dehydrogenase (EC 1.2.1.11). Genes: asd (SAE02_37800, A0A512DT38)
  L-aspartate 4-semialdehyde + phosphate + NADP(+) = 4-phospho-L-aspartate + NADPH + H(+) [RHEA:24284]
Step 3 of 4: 4-hydroxy-tetrahydrodipicolinate synthase (EC 4.3.3.7). Genes: dapA_1 (SAE02_08650, A0A512DJQ9)
  L-aspartate 4-semialdehyde + pyruvate = (2S,4S)-4-hydroxy-2,3,4,5-tetrahydrodipicolinate + H2O + H(+) [RHEA:34171]
Step 4 of 4: 4-hydroxy-tetrahydrodipicolinate reductase (EC 1.17.1.8). Genes: dapB (SAE02_15750, A0A512DLT2)
  (S)-2,3,4,5-tetrahydrodipicolinate + NADP(+) + H2O = (2S,4S)-4-hydroxy-2,3,4,5-tetrahydrodipicolinate + NADPH + H(+) [RHEA:35331]
  (S)-2,3,4,5-tetrahydrodipicolinate + NAD(+) + H2O = (2S,4S)-4-hydroxy-2,3,4,5-tetrahydrodipicolinate + NADH + H(+) [RHEA:35323]

Sub-pathway: LL-2,6-diaminopimelate from (S)-tetrahydrodipicolinate (succinylase route)
Step 1 of 3: 2,3,4,5-tetrahydropyridine-2,6-dicarboxylate N-succinyltransferase (EC 2.3.1.117). Genes: dapD (SAE02_50030, A0A512DWJ6)
  (S)-2,3,4,5-tetrahydrodipicolinate + succinyl-CoA + H2O = (S)-2-succinylamino-6-oxoheptanedioate + CoA [RHEA:17325]
Step 3 of 3: succinyl-diaminopimelate desuccinylase (EC 3.5.1.18). Genes: dapE (SAE02_50020, A0A512DWJ9), SAE02_63990 (A0A512E0J9)
  N-succinyl-(2S,6S)-2,6-diaminopimelate + H2O = (2S,6S)-2,6-diaminopimelate + succinate [RHEA:22608]

Sub-pathway: DL-2,6-diaminopimelate from LL-2,6-diaminopimelate
Step 1 of 1: diaminopimelate epimerase (EC 5.1.1.7). Genes: dapF (SAE02_36160, A0A512DSK7)
  (2S,6S)-2,6-diaminopimelate = meso-2,6-diaminopimelate [RHEA:15393]

Sub-pathway: L-lysine from DL-2,6-diaminopimelate
Step 1 of 1: diaminopimelate decarboxylase (EC 4.1.1.20). Genes: lysA (SAE02_63740, A0A512E0G5)
  meso-2,6-diaminopimelate + H(+) = L-lysine + CO2 [RHEA:15101]
